Threonine biosynthesis in Acinetobacter baumannii ATCC 17978-VU

Genome GCF_001593425.2 (Gammaproteobacteria); 2 of 3 orthologous groups present.

- SrkA, Homoserine kinase (COG2334; EC 2.7.1.39): AUO97_RS05235 (WP_000118182.1, 316 aa)
- ThrC, Threonine synthase (COG0498; EC 4.2.3.1): AUO97_RS08635 (WP_000063593.1, 379 aa)
Not found in this genome: ThrB (COG0083)
